Organism: Rattus norvegicus

Inferred computationally, by protein orthology, from the curated human pathway; names of forms and residue numbers follow that pathway's proteins.

Steps (the source gives no order):

Reaction 1: Regulation of KIF20A (MKL2) by phosphorylation
Inputs: B1WC01 + ATP
Outputs: p-S528-KIF20A homologue B1WC01 + ADP
Location: nucleoplasm
Catalyst: p-T210-PLK1 (Plk1), protein serine/threonine kinase activity (EC 2.7.11.-)
Where:
  p-S528-KIF20A homologue B1WC01: with O-phospho-L-serine at 528
  p-T210-PLK1 (Plk1): with O-phospho-L-threonine at 210
Evidence (PubMed): 12939256

Reaction 2: Regulation of KIF23 (MKLP1) by phosphorylation
Inputs: KIF23 + 2 ATP
Outputs: p-S911,S912-KIF23 (Kif23) + 2 ADP
Location: nucleoplasm
Catalyst: p-T210-PLK1 (Plk1), protein serine/threonine kinase activity (EC 2.7.11.-)
Where:
  p-S911,S912-KIF23 (Kif23): with O-phospho-L-serine at 911, O-phospho-L-serine at 912
Evidence (PubMed): 15199097

Members (sub-pathways included) (13): B1WC01, Kif23, Mau2, Nipbl, Pds5a, Pds5b, Plk1, Q4KLH7, Smc1a, Smc3, Stag1, Stag2, Wapl

Name of the pathway: cell division
Reactome R-RNO-68884; GO: mitotic cytokinesis (GO:0000281)

Parent pathway: M Phase
Contains the pathways:
- Cohesin Loading onto Chromatin